A KEGG organism pathway
Organism: Alicyclobacillus sp. SO9 (Prokaryotes > Bacteria > Bacilli > Alicyclobacillus)
Genes are placed on KEGG's reference pathway by orthology. The organism may not use every step.
Only part of this genome's gene assignments is listed here.

Reactions
4-Hydroxy-2-oxohexanoic acid => Pyruvate + Propanal. Propanal + Pyruvate <=> 4-Hydroxy-2-oxohexanoic acid (R05298, EC 4.1.3.43). Catalysed by 4-hydroxy-2-oxovalerate/4-hydroxy-2-oxohexanoate aldolase: dmpG (GI364_17540).

Name of this pathway: Steroid degradation - Alicyclobacillus sp. SO9
KEGG pathway alic00984
Class: Metabolism > Xenobiotics biodegradation and metabolism
